Pathway: Acarbose and validamycin biosynthesis - Rossellomorea marisflavi
KEGG pathway rmf00525
Organism: Rossellomorea marisflavi (Prokaryotes > Bacteria > Bacilli > Rossellomorea)
The steps and any description are KEGG's general ones. This genome's genes are matched to them by orthology.
Class: Metabolism > Biosynthesis of other secondary metabolites

Reactions:
* D-Glucose 1-phosphate => dTDP-glucose. dTTP + D-Glucose 1-phosphate <=> Diphosphate + dTDP-glucose (R02328, EC 2.7.7.24). Catalysed by glucose-1-phosphate thymidylyltransferase: rfbA (D5E69_18425).
* dTDP-glucose => dTDP-4-oxo-6-deoxy-D-glucose. dTDP-glucose <=> dTDP-4-oxo-6-deoxy-D-glucose + H2O (R06513, EC 4.2.1.46). Catalysed by dTDP-glucose 4,6-dehydratase: rfbB (D5E69_18415).
